Organism: Carica papaya
Source: MapMan bin assignment (PLAZA 5.0)

Peroxisomal long-chain acyl-CoA synthetase (1):
Cpa.g.sc48.58

Core beta-oxidation (6):
Cpa.g.sc11.100, Cpa.g.sc16.196, Cpa.g.sc20.236, Cpa.g.sc50.2, Cpa.g.sc59.98, Cpa.g.sc8.178

Alternative beta-oxidation (1):
Cpa.g.sc50.161

Alpha-oxidation (1):
Cpa.g.sc3.433

Auxiliary activities (6):
Cpa.g.sc1.378 Cpa.g.sc30.144 Cpa.g.sc44.86 Cpa.g.sc65.42 Cpa.g.sc65.43 Cpa.g.sc99.61

Glyoxylate cycle (9):
Cpa.g.sc1071.3, Cpa.g.sc12.301, Cpa.g.sc129.41, Cpa.g.sc20.65, Cpa.g.sc4.107, Cpa.g.sc50.64, Cpa.g.sc6.311, Cpa.g.sc8.225, Cpa.g.sc87.76

MapMan bin: Lipid metabolism > lipid degradation > fatty acid degradation
Identifier: 5.7.3
Parent bin: Lipid metabolism > lipid degradation
Child terms with annotated genes: Lipid metabolism > lipid degradation > fatty acid degradation > peroxisomal long-chain acyl-CoA synthetase (LACS6/7) (1); Lipid metabolism > lipid degradation > fatty acid degradation > core beta-oxidation (6); Lipid metabolism > lipid degradation > fatty acid degradation > alternative beta-oxidation (1); Lipid metabolism > lipid degradation > fatty acid degradation > alpha-oxidation (1); Lipid metabolism > lipid degradation > fatty acid degradation > auxiliary degradation activities (6); Lipid metabolism > lipid degradation > fatty acid degradation > glyoxylate cycle (9)
